Organism: Burkholderia cepacia ATCC 25416, genome GCF_003546465.1 (Betaproteobacteria); 6 of 6 orthologous groups of one pathway present.

- GdhA, Glutamate dehydrogenase (COG0334; EC 1.4.1.2;EC 1.4.1.4): DM41_RS10750 (WP_021163078.1, 428 aa)
- GlnA, Glutamine synthetase (COG0174; EC 6.3.1.2): DM41_RS01805 (WP_017331833.1, 471 aa), DM41_RS01880 (WP_118984248.1, 445 aa), DM41_RS06435 (WP_118984253.1, 445 aa), DM41_RS25075 (WP_027789565.1, 448 aa)
- GltB1, Glutamate synthase domain 1 (COG0067; EC 1.4.1.13): DM41_RS09365 (WP_027788558.1, 1567 aa)
- GltB2, Glutamate synthase domain 2 (COG0069; EC 1.4.1.13): DM41_RS09365 (WP_027788558.1, 1567 aa), DM41_RS10900 (WP_021162498.1, 539 aa)
- GltB3, Glutamate synthase domain 3 (COG0070; EC 1.4.1.13): DM41_RS09365 (WP_027788558.1, 1567 aa)
- GltD, NADPH-dependent glutamate synthase small chain (COG0493; EC 1.4.1.13): DM41_RS09370 (WP_021162703.1, 488 aa), DM41_RS14465 (WP_027787840.1, 674 aa), DM41_RS22655 (WP_021156779.1, 445 aa), DM41_RS33455 (WP_027790980.1, 677 aa)

Pathway or system: Glutamine biosynthesis.
